Gcn1
Organism: Mus musculus (translated from human by orthology)
Evidence: text mining, prediction, high-throughput screens or automatic expansion of pathway diagrams; not curated as such by hand
Identifier: E9PVA8
Protein name: Stalled ribosome sensor GCN1

Text-mined or predicted regulation:
Transcription factors without a cited paper, each regulates transcription of Gcn1: Cebpa, E2f1, Egr1, Esr1, Ets1, Foxa1, Hnf4a, Mitf, Sox2, Vdr [PAZAR, DoRothEA confidence D]; Gabpa [ENCODE-proximal]; Glyr1 [ReMap, DoRothEA confidence D]; Nr2c2 [HOCOMOCO, ReMap, DoRothEA confidence C]; Srebf2 [ARACNe-GTEx, ReMap, DoRothEA confidence C]; Tfap2c [ENCODE-proximal, JASPAR, PAZAR, DoRothEA confidence C]